A KEGG organism pathway
Organism: Anaerohalosphaera lusitana (Prokaryotes > Bacteria > Planctomycetota > Anaerohalosphaera)
Derived from the reference map by orthology, which does not show that the pathway is active here.

Reactions:
* Glutathione => Cys-Gly + L-Glutamate. Glutathione + H2O <=> Cys-Gly + L-Glutamate (R00494, EC 3.4.19.13). Catalysed by gamma-glutamyltranspeptidase / glutathione hydrolase: ywrD (STSP2_00600).
* Cys-Gly => Glycine + L-Cysteine. Cys-Gly + H2O <=> L-Cysteine + Glycine (R00899, EC 3.4.11.1, 3.4.13.-). Catalysed by leucyl aminopeptidase: pepA (STSP2_00907); dipeptidase D: pepD (STSP2_01465).
* Glutathione + L-Amino acid => (5-L-Glutamyl)-L-amino acid + Cys-Gly. Glutathione + L-Amino acid <=> Cys-Gly + (5-L-Glutamyl)-L-amino acid (R01262, EC 2.3.2.2). Catalysed by gamma-glutamyltranspeptidase / glutathione hydrolase: ywrD.
* R-S-Glutathione => R-S-Cysteinylglycine + L-Glutamate. R-S-Glutathione + H2O <=> R-S-Cysteinylglycine + L-Glutamate (R03916, EC 2.3.2.2). Catalysed by gamma-glutamyltranspeptidase / glutathione hydrolase: ywrD.
* R-S-Cysteinylglycine => S-Substituted L-cysteine + Glycine. R-S-Cysteinylglycine + H2O <=> S-Substituted L-cysteine + Glycine (R04951, EC 3.4.11.1, 3.4.13.-). Catalysed by leucyl aminopeptidase: pepA; dipeptidase D: pepD.
* NADP+ => NADPH. Isocitrate + NADP+ <=> 2-Oxoglutarate + CO2 + NADPH + H+ (R00267, EC 1.1.1.42). Catalysed by isocitrate dehydrogenase: icd (STSP2_01181).
* NADP+ => NADPH. 6-Phospho-D-gluconate + NADP+ <=> D-Ribulose 5-phosphate + CO2 + NADPH + H+ (R01528, EC 1.1.1.44). Catalysed by 6-phosphogluconate dehydrogenase: gndA (STSP2_01793).
* NADP+ => NADPH. beta-D-Glucose 6-phosphate + NADP+ <=> D-Glucono-1,5-lactone 6-phosphate + NADPH + H+ (R02736, EC 1.1.1.363, 1.1.1.49). Catalysed by glucose-6-phosphate 1-dehydrogenase: zwf (STSP2_02675).

Other genes on the map:
* [EC:3.4.13.-]

The pathway described above: Glutathione metabolism - Anaerohalosphaera lusitana
KEGG pathway alus00480
Class: Metabolism > Metabolism of other amino acids
